D-ribose degradation in Lancefieldella parvula DSM 20469

Class: Carbohydrate metabolism. Proteins placed by automatic annotation (unreviewed entries).

Sub-pathway: D-ribose 5-phosphate from beta-D-ribopyranose
Step 2 of 2: ribokinase (EC 2.7.1.15). Genes: rbsK (Apar_1193, C8W831)
  D-ribose + ATP = D-ribose 5-phosphate + ADP + H(+) [RHEA:13697]
